L-arginine biosynthesis in Phytophthora infestans

Class: Amino-acid biosynthesis. Proteins placed by automatic annotation (unreviewed entries).

Sub-pathway: N(2)-acetyl-L-ornithine from L-glutamate
Step 1 of 4: amino-acid N-acetyltransferase (EC 2.3.1.1). Genes: GN244_ATG00107 (A0A833WNY7)
  L-glutamate + acetyl-CoA = N-acetyl-L-glutamate + CoA + H(+) [RHEA:24292]
Step 1 of 4: amino-acid N-acetyltransferase (EC 2.3.1.1); glutamate N-acetyltransferase (EC 2.3.1.35). Genes: GN244_ATG00542 (A0A833WPA0)
  L-glutamate + acetyl-CoA = N-acetyl-L-glutamate + CoA + H(+) [RHEA:24292]
  N(2)-acetyl-L-ornithine + L-glutamate = N-acetyl-L-glutamate + L-ornithine [RHEA:15349]
Step 2 of 4: acetylglutamate kinase (EC 2.7.2.8); N-acetyl-gamma-glutamyl-phosphate reductase (EC 1.2.1.38). Genes: GN244_ATG00194 (A0A833TCE2)
  N-acetyl-L-glutamate + ATP = N-acetyl-L-glutamyl 5-phosphate + ADP [RHEA:14629]
  N-acetyl-L-glutamate 5-semialdehyde + phosphate + NADP(+) = N-acetyl-L-glutamyl 5-phosphate + NADPH + H(+) [RHEA:21588]

Not placed at a step:
Other members. Genes: GN244_ATG12251 (A0A833S7S3), GN244_ATG09854 (A0A833STY8)
